Molybdopterin biosynthesis in Cohnella candida

Class: Cofactor biosynthesis. Proteins placed by automatic annotation (unreviewed entries).

Member: molybdopterin molybdotransferase (EC 2.10.1.1). Genes: EAV92_03105 (A0A3G3JTX1), EAV92_15075 (A0A3G3K0V4)
  adenylyl-molybdopterin + molybdate = Mo-molybdopterin + AMP + H(+) [RHEA:35047]
Member: GTP 3',8-cyclase (EC 4.1.99.22). Genes: moaA (EAV92_10535, A0A3G3JYN7)
  GTP + AH2 + S-adenosyl-L-methionine = (8S)-3',8-cyclo-7,8-dihydroguanosine 5'-triphosphate + 5'-deoxyadenosine + L-methionine + A + H(+) [RHEA:49576]
Member: cyclic pyranopterin monophosphate synthase (EC 4.6.1.17). Genes: moaC (EAV92_15085, A0A3G3K040)
  (8S)-3',8-cyclo-7,8-dihydroguanosine 5'-triphosphate = cyclic pyranopterin phosphate + diphosphate [RHEA:49580]
Other members. Genes: EAV92_14315 (A0A3G3K0K6)
